Organism: Candidatus Methanoliparum sp. LAM-1, genome GCF_020885915.1 (Euryarchaeota); 9 of 10 orthologous groups of one pathway present.

- PyrB, Asparta (COG0540; Hte carbamoyltransferase, catalytic subunit): LPC15_RS04815 (WP_229234244.1, 306 aa)
- AllB, Dihydroorotase (COG0044; EC 3.5.2.3): LPC15_RS04980 (WP_229234276.1, 432 aa)
- PyrD, Dihydroorotate dehydrogenase (COG0167; EC 1.3.5.2): LPC15_RS01295 (WP_229234904.1, 311 aa)
- PyrE, Orotate phosphoribosyltransferase (COG0461; EC 2.4.2.10): LPC15_RS03490 (WP_229233992.1, 170 aa)
- PyrF, Orotidine-5'-phosphate decarboxylase (COG0284; EC 4.1.1.23): LPC15_RS05680 (WP_267496933.1, 214 aa)
- Adk, Adenylate kinase (COG0563; EC 2.7.4.3): LPC15_RS06835 (WP_229234652.1, 211 aa)
- PyrH, Uridylate kinase (COG0528; EC 2.7.4.22): LPC15_RS02965 (WP_229235228.1, 230 aa)
- Ndk, Nucleoside diphosphate kinase (COG0105; EC 2.7.4.6): LPC15_RS02765 (WP_229235189.1, 156 aa)
- PyrG, CTP synthase (UTP-ammonia lyase) (COG0504; EC 6.3.4.2): LPC15_RS01720 (WP_229234985.1, 542 aa)
Not found in this genome: PyrC (COG0418)

Pathway or system: Pyrimidine biosynthesis.
